UDP-N-acetyl-alpha-D-glucosamine biosynthesis in Alteromonas genovensis

Class: Nucleotide-sugar biosynthesis. Proteins placed by automatic annotation (unreviewed entries).

Sub-pathway: UDP-N-acetyl-alpha-D-glucosamine from N-acetyl-alpha-D-glucosamine 1-phosphate
Step 1 of 1: UDP-N-acetylglucosamine diphosphorylase (EC 2.7.7.23); glucosamine-1-phosphate N-acetyltransferase (EC 2.3.1.157). Genes: glmU (GTQ48_07280, A0A6N9TDE0)
  N-acetyl-alpha-D-glucosamine 1-phosphate + UTP + H(+) = UDP-N-acetyl-alpha-D-glucosamine + diphosphate [RHEA:13509]
  alpha-D-glucosamine 1-phosphate + acetyl-CoA = N-acetyl-alpha-D-glucosamine 1-phosphate + CoA + H(+) [RHEA:13725]
